Teichoic acid biosynthesis - Acinetobacter cumulans
KEGG pathway acum00552
Organism: Acinetobacter cumulans (Prokaryotes > Bacteria > other Gammaproteobacteria > Acinetobacter)
The steps and any description are KEGG's general ones. This genome's genes are matched to them by orthology.
Class: Metabolism > Glycan biosynthesis and metabolism

Reactions
- di-trans,poly-cis-Undecaprenyl diphosphate => di-trans,poly-cis-Undecaprenyl phosphate. di-trans,poly-cis-Undecaprenyl diphosphate + H2O <=> di-trans,poly-cis-Undecaprenyl phosphate + Orthophosphate (R05627, EC 3.6.1.27). Catalysed by undecaprenyl-diphosphatase: C9E88_001445, C9E88_007265; undecaprenyl-diphosphatase: C9E88_006815, C9E88_009375.
